A KEGG organism pathway
Organism: Yersinia enterocolitica FORC_002 (Prokaryotes > Bacteria > Enterobacteria > Yersinia)
Projected from a reference pathway through KEGG orthologs, so not all of it need apply to this organism.

## Interactions and regulation (reference wiring, genes placed by orthology)
Key: -> activation, -| inhibition, => induced expression, =| repressed expression, --- binding, -+- dissociation, ..> indirect effect, -/- lost interaction, ... state change.
UDPMurNAc(oyl-L-Ala-D-gamma-Glu-L-Lys-D-Ala-D-Ala) -| FORC2_1820 [ampR]
FORC2_1820 [ampR] =| FORC2_1821 [ampC]
FORC2_1590 [ompF] -> beta-Lactam antibiotics
beta-Lactam antibiotics -| FORC2_0213 [mrcA]; FORC2_2987 [mrdA]; FORC2_1759 [ftsI]/FORC2_3431 [ftsI]; the complex of FORC2_0659 [acrB]/FORC2_3064 [acrB]/FORC2_3642 [acrB] + FORC2_0658 [acrA]/FORC2_3063 [acrA]/FORC2_3643 [acrA] + FORC2_0588 [tolC] group (FORC2_0588 [tolC], FORC2_0684 [tolC], FORC2_2595 [tolC], FORC2_3206 [oprM], FORC2_3306 [oprM], FORC2_3641 [oprM])
beta-Lactam antibiotics -> FORC2_3101 [ampG]; FORC2_1939 [oppA] group (FORC2_1939 [oppA], FORC2_1940 [oppA], FORC2_2132 [oppA], FORC2_1941 [oppB], FORC2_1942 [oppC], FORC2_1943 [oppD], FORC2_1944 [oppF]) (indirect effect)
FORC2_1939 [oppA] group -> FORC2_0530 [nagZ]/FORC2_1682 [nagZ] (indirect effect)
FORC2_3101 [ampG] -> FORC2_0530 [nagZ]/FORC2_1682 [nagZ] (indirect effect)
FORC2_0530 [nagZ]/FORC2_1682 [nagZ] -| FORC2_1820 [ampR] (indirect effect)
FORC2_1306 [ompC]/FORC2_1442 [ompC] -> beta-Lactam antibiotics
FORC2_1821 [ampC] -| beta-Lactam antibiotics
FORC2_2039 [penP] -| beta-Lactam antibiotics

## Genes
FORC2_1590: porin [K09476]
FORC2_1306: membrane protein [K09475]
FORC2_1442: membrane protein [K09475]
FORC2_3101: muropeptide transporter [K08218]
FORC2_0530: glycosyl hydrolase [K01207; EC 3.2.1.52]
FORC2_1682: beta-hexosaminidase [K01207; EC 3.2.1.52]
FORC2_1820: LysR family transcriptional regulator [K17850]
FORC2_1821: beta-lactamase [K01467; EC 3.5.2.6]
FORC2_1939: peptide ABC transporter substrate-binding protein [K15580]
FORC2_1940: peptide ABC transporter substrate-binding protein [K15580]
FORC2_2132: peptide ABC transporter substrate-binding protein [K15580]
FORC2_1941: oligopeptide transporter permease [K15581]
FORC2_1942: peptide ABC transporter permease [K15582]
FORC2_1943: oligopeptide transporter ATP-binding component [K15583]
FORC2_1944: peptide ABC transporter ATP-binding protein [K10823]
FORC2_2039: beta-lactamase [K17836; EC 3.5.2.6]
FORC2_0658: hemolysin secretion protein D [K03585]
FORC2_3063: multidrug transporter [K03585]
FORC2_3643: acriflavine resistance protein E [K03585]
FORC2_0659: multidrug RND transporter [K18138]
FORC2_3064: multidrug transporter [K18138]
FORC2_3642: multidrug transporter [K18138]
FORC2_3206: transporter [K18139]
FORC2_3306: RND transporter [K18139]
FORC2_3641: transporter [K18139]
FORC2_0588: membrane protein [K12340]
FORC2_0684: transporter [K12340]
FORC2_2595: membrane protein [K12340]
FORC2_0213: penicillin-binding protein 1A [K05366; EC 2.4.99.28, 3.4.16.4]
FORC2_2987: penicillin-binding protein 2 [K05515; EC 3.4.16.4]
FORC2_1759: cell division protein FtsI [K03587; EC 3.4.16.4]
FORC2_3431: cell division protein FtsI [K03587; EC 3.4.16.4]

Name of this pathway: beta-Lactam resistance - Yersinia enterocolitica FORC_002
KEGG pathway yef01501
Class: Human Diseases > Drug resistance: antimicrobial
